A KEGG organism pathway
Organism: Candidatus Annandia pinicola (Prokaryotes > Bacteria > Enterobacteria > Annandia)
Genes are placed on KEGG's reference pathway by orthology. The organism may not use every step.
Only part of this genome's gene assignments is listed here.

[Reactions]
Pyruvate + Thiamin diphosphate => 2-(alpha-Hydroxyethyl)thiamine diphosphate. Pyruvate + Thiamin diphosphate <=> 2-(alpha-Hydroxyethyl)thiamine diphosphate + CO2 (R00014, EC 1.2.4.1). Catalysed by pyruvate dehydrogenase E1 component: aceE (GFK87_00248).
2-(alpha-Hydroxyethyl)thiamine diphosphate + Enzyme N6-(lipoyl)lysine <=> [Dihydrolipoyllysine-residue acetyltransferase] S-acetyldihydrolipoyllysine + Thiamin diphosphate (R03270, EC 1.2.4.1). Catalysed by pyruvate dehydrogenase E1 component: aceE.
Enzyme N6-(dihydrolipoyl)lysine <=> Enzyme N6-(lipoyl)lysine. Enzyme N6-(dihydrolipoyl)lysine + NAD+ <=> Enzyme N6-(lipoyl)lysine + NADH + H+ (R07618, EC 1.8.1.4). Catalysed by dihydrolipoyl dehydrogenase: lpdA (GFK87_00250).
Acetyl phosphate <=> Acetate. ATP + Acetate <=> ADP + Acetyl phosphate (R00315, EC 2.7.2.1). Catalysed by acetate kinase: ackA (GFK87_00067).
Phosphoenolpyruvate => Pyruvate. ATP + Pyruvate <=> ADP + Phosphoenolpyruvate (R00200, EC 2.7.1.40). Catalysed by pyruvate kinase: pykF (GFK87_00134).
Acetyl-CoA => alpha-Isopropylmalate. alpha-Isopropylmalate + CoA <=> Acetyl-CoA + 3-Methyl-2-oxobutanoic acid + H2O (R01213, EC 2.3.3.13). Catalysed by 2-isopropylmalate synthase: leuA (GFK87_00330).
Phosphoenolpyruvate => Pyruvate. Nucleoside triphosphate + Pyruvate <=> NDP + Phosphoenolpyruvate (R02320, EC 2.7.1.40). Catalysed by pyruvate kinase: pykF.

Name of this pathway: Pyruvate metabolism - Candidatus Annandia pinicola
KEGG pathway apin00620
Class: Metabolism > Carbohydrate metabolism
